Organism: Leptotrombidium deliense. Proteins placed by automatic annotation (unreviewed entries).

Other members. Genes: B4U80_03790 (A0A443QBC8), B4U80_06524 (A0A443R025), B4U80_08783 (A0A443RV05), B4U80_00131 (A0A443RV09), B4U80_04325 (A0A443RV61), B4U80_03347 (A0A443RV73), B4U80_02321 (A0A443RZ05), B4U80_01861 (A0A443S2C3), B4U80_00526 (A0A443S8F2), B4U80_01674 (A0A443SVH4)

Pathway: L-kynurenine degradation (amino-acid degradation) in Leptotrombidium deliense.
